One subsystem of 1823756.4 (emmamglass/ProbioticsAndWomensHealth), a genome-scale metabolic model of Peptidiphaga gingivicola: 13 reactions and 11 genes.
The model file names no subsystems; reactions are grouped by the subsystem or pathway that their identifiers have in BiGG, VMH, KEGG or MetaCyc, so a group may be only a fragment of its pathway.
Gene identifiers with a prefix, such as ahe:Arch_0605, appear to be sequence matches in KEGG and can belong to other species.

- 2-C-methyl-D-erythritol4-phosphate + NADP <-> 1-deoxy-D-xylulose5-phosphate + NADPH + H+ in the cytosol. 1-Deoxy-D-xylulose-5-phosphate isomeroreductase (EC 1.1.1.267), encoded by ahe:Arch_0605.
- 2-C-methyl-D-erythritol2-4-cyclodiphosphate + 2 Reducedferredoxin + 2 H+ <-> 1-Hydroxy-2-methyl-2-butenyl 4-diphosphate + 2 Oxidizedferredoxin + H2O in the cytosol. (E)-4-hydroxy-3-methylbut-2-en-1-yl-diphosphate:oxidized ferredoxin (EC 1.17.7.1), encoded by actz:CWT12_07985.
- NADH + H+ + 1-Hydroxy-2-methyl-2-butenyl 4-diphosphate -> H2O + NAD + DMAPP in the cytosol. (E)-4-hydroxy-3-methylbut-2-en-1-yl diphosphate reductase (EC 1.17.1.2), encoded by tbw:NCTC13354_00685 or mtho:MOTHE_c13140.
- DMAPP + Isopentenyldiphosphate -> PPi + H+ + Geranyldiphosphate in the cytosol. (2E,6E)-farnesyl diphosphate synthetase (EC 2.5.1.1), encoded by actt:DDD63_06870.
- Isopentenyldiphosphate + Geranyldiphosphate -> Farnesyldiphosphate + PPi + H+ in the cytosol. (2E,6E)-farnesyl diphosphate synthase (EC 2.5.1.10), encoded by actt:DDD63_06870.
- Isopentenyldiphosphate + Farnesyldiphosphate -> Geranylgeranyl diphosphate + PPi + H+ in the cytosol. Trans,Trans-Farnesyl-Diphosphate:Isopentenyl-Diphosphate Farnesyltranstransferase (EC 2.5.1.29), encoded by actt:DDD63_06870.
- 4 Isopentenyldiphosphate + Farnesyldiphosphate -> all-trans-Heptaprenyl diphosphate + 4 PPi + 4 H+ in the cytosol. Heppp Synthase (EC 2.5.1.30), encoded by arca:HC352_01490.
- Isopentenyldiphosphate + Geranyldiphosphate -> (2Z,6E)-Farnesyl diphosphate + PPi + H+ in the cytosol. Z-farnesyl diphosphate synthase (EC 2.5.1.68), encoded by actt:DDD63_02740.
- NADPH + H+ + 1-Hydroxy-2-methyl-2-butenyl 4-diphosphate -> H2O + NADP + Isopentenyldiphosphate in the cytosol. (E)-4-hydroxy-3-methylbut-2-en-1-yl diphosphate reductase (EC 1.17.1.2), encoded by tbw:NCTC13354_00685 or mtho:MOTHE_c13140.
- trans,trans,cis-Geranylgeranyl diphosphate + 7 Isopentenyldiphosphate -> 7 PPi + 7 H+ + Bactoprenyl diphosphate in the cytosol. Di-Trans,Poly-Cis-Decaprenyl-Diphosphate:Isopentenyl-Diphosphate (EC 2.5.1.31), encoded by actt:DDD63_05585.
- 4--cytidine5-diphospho-2-C-methyl-D-erythritol + ATP <-> 2-phospho-4--cytidine5-diphospho-2-C-methyl-D-erythritol + ADP + H+ in the cytosol. Cdp-Me Kinase (EC 2.7.1.148), encoded by tpy:CQ11_05825.
- Protein C-terminal S-farnesyl-L-cysteine + S-Adenosyl-L-methionine <-> Protein C-terminal S-farnesyl-L-cysteine methyl ester + S-Adenosyl-homocysteine in the cytosol. Protein-S Isoprenylcysteine O-Methyltransferase (EC 2.1.1.100), encoded by xom:XOO0023.
- CMP + 2-C-methyl-D-erythritol2-4-cyclodiphosphate -> 2-phospho-4--cytidine5-diphospho-2-C-methyl-D-erythritol in the cytosol. 2-C-methyl-D-erythritol 2,4-cyclodiphosphate synthase (EC 4.6.1.12), encoded by tpy:CQ11_06595.

Subsystem: Terpenoid backbone biosynthesis